AGORA2 Scardovia inopinata F0304: Fatty acid synthesis
Organism: Scardovia inopinata F0304
73 reactions and 4 genes.

reaction | equation | compartment | EC | gene rule | PMID
3-oxoacyl-[acyl-carrier-protein] synthase (n-C12:1) | cis-dec-3-enoyl-[acyl-carrier protein] (n-C10:1) + proton + Malonyl-[acyl-carrier protein] => 3-oxo-cis-dodec-5-enoyl-[acyl-carrier protein] + acyl carrier protein + Carbon dioxide | cytosol | 2.3.1.41 | - | -
3-oxoacyl-[acyl-carrier-protein] synthase (n-C16:1) | proton + Malonyl-[acyl-carrier protein] + cis-tetradec-7-enoyl-[acyl-carrier protein] (n-C14:1) => 3-oxo-cis-palm-9-eoyl-[acyl-carrier protein] + acyl carrier protein + Carbon dioxide | cytosol | 2.3.1.41 | - | -
3-oxoacyl-[acyl-carrier-protein] synthase (n-C18:1) | proton + cis-hexadec-9-enoyl-[acyl-carrier protein] (n-C16:1) + Malonyl-[acyl-carrier protein] => 3-oxo-cis-vacc-11-enoyl-[acyl-carrier protein] + acyl carrier protein + Carbon dioxide | cytosol | 2.3.1.41 | - | -
3-methylbutanoyl-ACPmalonyl-[acyl-carrier-protein] C-acyltransferase (decarboxylating) | 3-methylbutanoyl-ACP,isovaleryl-ACP + proton + Malonyl-[acyl-carrier protein] => 5-methyl-3-oxo-hexanoyl-ACP + acyl carrier protein + Carbon dioxide | cytosol | 2.3.1.41 | - | -
5-methyl-3-oxo-hexanoyl-ACPNADP+ oxidoreductase | 5-methyl-3-oxo-hexanoyl-ACP + proton + Nicotinamide adenine dinucleotide phosphate - reduced <=> 5-methyl-3-hydroxy-hexanoyl-ACP + Nicotinamide adenine dinucleotide phosphate | cytosol | 1.1.1.100 | - | -
5-methyl-3-hydroxy-hexanoyl-ACP hydro-lyase | 5-methyl-3-hydroxy-hexanoyl-ACP => 5-methyl-trans-hex-2-enoyl-ACP + Water | cytosol | 4.2.1.59 | - | -
5mthex2eACP[c][e]:nad[c]P+ oxidoreductase (A-specific) | 5-methyl-trans-hex-2-enoyl-ACP + proton + Nicotinamide adenine dinucleotide phosphate - reduced => 5-methyl-hexanoyl-ACP + Nicotinamide adenine dinucleotide phosphate | cytosol | 1.3.1.10 | - | -
5-methyl-hexanoyl-ACPmalonyl-[acyl-carrier-protein] C-acyltransferase (decarboxylating) | 5-methyl-hexanoyl-ACP + proton + Malonyl-[acyl-carrier protein] => 7-methyl-3-oxo-octanoyl-ACP + acyl carrier protein + Carbon dioxide | cytosol | 2.3.1.41 | - | -
7-methyl-3-oxo-octanoyl-ACPNADP+ oxidoreductase | 7-methyl-3-oxo-octanoyl-ACP + proton + Nicotinamide adenine dinucleotide phosphate - reduced <=> 7-methyl-3-hydroxy-octanoyl-ACP + Nicotinamide adenine dinucleotide phosphate | cytosol | 1.1.1.100 | - | -
7-methyl-3-hydroxy-octanoyl-ACP hydro-lyase | 7-methyl-3-hydroxy-octanoyl-ACP => 7-methyl-trans-oct-2-enoyl-ACP + Water | cytosol | 4.2.1.59 | - | -
7mtoct2eACP[c][e]:nad[c]P+ oxidoreductase (A-specific) | 7-methyl-trans-oct-2-enoyl-ACP + proton + Nicotinamide adenine dinucleotide phosphate - reduced => 7-methyl-octanoyl-ACP + Nicotinamide adenine dinucleotide phosphate | cytosol | 1.3.1.10 | - | -
7-methyl-octanoyl-ACPmalonyl-[acyl-carrier-protein] C-acyltransferase (decarboxylating) | 7-methyl-octanoyl-ACP + proton + Malonyl-[acyl-carrier protein] => 9-methyl-3-oxo-decanoyl-ACP + acyl carrier protein + Carbon dioxide | cytosol | 2.3.1.41 | - | -
9-methyl-3-oxo-decanoyl-ACPNADP+ oxidoreductase | 9-methyl-3-oxo-decanoyl-ACP + proton + Nicotinamide adenine dinucleotide phosphate - reduced <=> 9-methyl-3-hydroxy-decanoyl-ACP + Nicotinamide adenine dinucleotide phosphate | cytosol | 1.1.1.100 | - | -
9-methyl-3-hydroxy-decanoyl-ACP hydro-lyase | 9-methyl-3-hydroxy-decanoyl-ACP => 9-methyl-trans-dec-2-enoyl-ACP + Water | cytosol | 4.2.1.59 | - | -
9-methyl-trans-dec-2-enoyl-ACPNAD+ oxidoreductase (A-specific) | 9-methyl-trans-dec-2-enoyl-ACP + proton + Nicotinamide adenine dinucleotide - reduced => 9-methyl-decanoyl-ACP + Nicotinamide adenine dinucleotide | cytosol | 1.3.1.9 | - | -
9-methyl-decanoyl-ACPmalonyl-[acyl-carrier-protein] C-acyltransferase (decarboxylating) | 9-methyl-decanoyl-ACP + proton + Malonyl-[acyl-carrier protein] => 11-methyl-3-oxo-dodecanoyl-ACP + acyl carrier protein + Carbon dioxide | cytosol | 2.3.1.41 | - | -
11-methyl-3-oxo-dodecanoyl-ACPNADP+ oxidoreductase | 11-methyl-3-oxo-dodecanoyl-ACP + proton + Nicotinamide adenine dinucleotide phosphate - reduced <=> 11-methyl-3-hydroxy-dodecanoyl-ACP + Nicotinamide adenine dinucleotide phosphate | cytosol | 1.1.1.100 | - | -
11-methyl-3-hydroxy-dodecanoyl-ACP hydro-lyase | 11-methyl-3-hydroxy-dodecanoyl-ACP => 11-methyl-trans-dodec-2-enoyl-ACP + Water | cytosol | 4.2.1.59 | - | -
11-methyl-trans-dodec-2-enoyl-ACPNAD+ oxidoreductase (A-specific) | 11-methyl-trans-dodec-2-enoyl-ACP + proton + Nicotinamide adenine dinucleotide - reduced => 11-methyl-dodecanoyl-ACP + Nicotinamide adenine dinucleotide | cytosol | 1.3.1.9 | - | -
11-methyl-dodecanoyl-ACPmalonyl-[acyl-carrier-protein] C-acyltransferase (decarboxylating) | 11-methyl-dodecanoyl-ACP + proton + Malonyl-[acyl-carrier protein] => 13-methyl-3-oxo-tetra-decanoyl-ACP + acyl carrier protein + Carbon dioxide | cytosol | 2.3.1.41 | - | -
13-methyl-3-oxo-tetra-decanoyl-ACPNADP+ oxidoreductase | 13-methyl-3-oxo-tetra-decanoyl-ACP + proton + Nicotinamide adenine dinucleotide phosphate - reduced <=> 13-methyl-3-hydroxy-tetra-decanoyl-ACP + Nicotinamide adenine dinucleotide phosphate | cytosol | 1.1.1.100 | - | -
13-methyl-3-hydroxy-tetra-decanoyl-ACP hydro-lyase | 13-methyl-3-hydroxy-tetra-decanoyl-ACP => 13-methyl-trans-tetra-dec-2-enoyl-ACP + Water | cytosol | 4.2.1.59 | - | -
13-methyl-trans-tetra-dec-2-enoyl-ACPNAD+ oxidoreductase (A-specific) | 13-methyl-trans-tetra-dec-2-enoyl-ACP + proton + Nicotinamide adenine dinucleotide - reduced => 13-methyl-tetra-decanoyl-ACP + Nicotinamide adenine dinucleotide | cytosol | 1.3.1.9 | - | -
13-methyl-tetra-decanoyl-ACPmalonyl-[acyl-carrier-protein] C-acyltransferase (decarboxylating) | 13-methyl-tetra-decanoyl-ACP + proton + Malonyl-[acyl-carrier protein] => 15-methyl-3-oxo-hexa-decanoyl-ACP + acyl carrier protein + Carbon dioxide | cytosol | 2.3.1.41 | - | -
15-methyl-3-oxo-hexa-decanoyl-ACPNADP+ oxidoreductase | 15-methyl-3-oxo-hexa-decanoyl-ACP + proton + Nicotinamide adenine dinucleotide phosphate - reduced <=> 15-methyl-3-hydroxy-hexa-decanoyl-ACP + Nicotinamide adenine dinucleotide phosphate | cytosol | 1.1.1.100 | - | -
15-methyl-3-hydroxy-hexa-decanoyl-ACP hydro-lyase | 15-methyl-3-hydroxy-hexa-decanoyl-ACP => 15-methyl-trans-hexa-dec-2-enoyl-ACP + Water | cytosol | 4.2.1.59 | - | -
15mtpalm2eACP[c][e]:nad[c]P+ oxidoreductase (A-specific) | 15-methyl-trans-hexa-dec-2-enoyl-ACP + proton + Nicotinamide adenine dinucleotide phosphate - reduced => 15-methyl-hexa-decanoyl-ACP + Nicotinamide adenine dinucleotide phosphate | cytosol | 1.3.1.10 | - | -
4-methyl-3-oxo-hexanoyl-ACPmalonyl-[acyl-carrier-protein] C-acyltransferase (decarboxylating) | 2-methylbutanoyl-ACP,2-methylbutyryl-ACP + proton + Malonyl-[acyl-carrier protein] => 4-methyl-3-oxo-hexanoyl-ACP + acyl carrier protein + Carbon dioxide | cytosol | 2.3.1.41 | - | -
4-methyl-3-oxo-hexanoyl-ACPNADP+ oxidoreductase | 4-methyl-3-oxo-hexanoyl-ACP + proton + Nicotinamide adenine dinucleotide phosphate - reduced <=> 4-methyl-3-hydroxy-hexanoyl-ACP + Nicotinamide adenine dinucleotide phosphate | cytosol | 1.1.1.100 | - | -
4-methyl-3-hydroxy-hexanoyl-ACP hydro-lyase | 4-methyl-3-hydroxy-hexanoyl-ACP => 4-methyl-trans-hex-2-enoyl-ACP + Water | cytosol | 4.2.1.59 | - | -
4mthex2eACP[c][e]:nad[c]P+ oxidoreductase (A-specific) | 4-methyl-trans-hex-2-enoyl-ACP + proton + Nicotinamide adenine dinucleotide phosphate - reduced => 4-methyl-hexanoyl-ACP + Nicotinamide adenine dinucleotide phosphate | cytosol | 1.3.1.10 | - | -
4-methyl-hexanoyl-ACPmalonyl-[acyl-carrier-protein] C-acyltransferase (decarboxylating) | 4-methyl-hexanoyl-ACP + proton + Malonyl-[acyl-carrier protein] => 6-methyl-3-oxo-octanoyl-ACP + acyl carrier protein + Carbon dioxide | cytosol | 2.3.1.41 | - | -
6-methyl-3-oxo-octanoyl-ACPNADP+ oxidoreductase | 6-methyl-3-oxo-octanoyl-ACP + proton + Nicotinamide adenine dinucleotide phosphate - reduced <=> 6-methyl-3-hydroxy-octanoyl-ACP + Nicotinamide adenine dinucleotide phosphate | cytosol | 1.1.1.100 | - | -
6-methyl-3-hydroxy-octanoyl-ACP hydro-lyase | 6-methyl-3-hydroxy-octanoyl-ACP => 6-methyl-trans-oct-2-enoyl-ACP + Water | cytosol | 4.2.1.59 | - | -
6-methyl-trans-oct-2-enoyl-ACPNAD+ oxidoreductase (A-specific) | 6-methyl-trans-oct-2-enoyl-ACP + proton + Nicotinamide adenine dinucleotide - reduced => 6-methyl-octanoyl-ACP + Nicotinamide adenine dinucleotide | cytosol | 1.3.1.9 | - | -
6-methyl-octanoyl-ACPmalonyl-[acyl-carrier-protein] C-acyltransferase (decarboxylating) | 6-methyl-octanoyl-ACP + proton + Malonyl-[acyl-carrier protein] => 8-methyl-3-oxo-decanoyl-ACP + acyl carrier protein + Carbon dioxide | cytosol | 2.3.1.41 | - | -
8-methyl-3-oxo-decanoyl-ACPNADP+ oxidoreductase | 8-methyl-3-oxo-decanoyl-ACP + proton + Nicotinamide adenine dinucleotide phosphate - reduced <=> 8-methyl-3-hydroxy-decanoyl-ACP + Nicotinamide adenine dinucleotide phosphate | cytosol | 1.1.1.100 | - | -
8-methyl-3-hydroxy-decanoyl-ACP hydro-lyase | 8-methyl-3-hydroxy-decanoyl-ACP => 8-methyl-trans-dec-2-enoyl-ACP + Water | cytosol | 4.2.1.59 | - | -
8-methyl-trans-dec-2-enoyl-ACPNAD+ oxidoreductase (A-specific) | 8-methyl-trans-dec-2-enoyl-ACP + proton + Nicotinamide adenine dinucleotide - reduced => 8-methyl-decanoyl-ACP + Nicotinamide adenine dinucleotide | cytosol | 1.3.1.9 | - | -
8-methyl-decanoyl-ACPmalonyl-[acyl-carrier-protein] C-acyltransferase (decarboxylating) | 8-methyl-decanoyl-ACP + proton + Malonyl-[acyl-carrier protein] => 10-methyl-3-oxo-dodecanoyl-ACP + acyl carrier protein + Carbon dioxide | cytosol | 2.3.1.41 | - | -
10-methyl-3-oxo-dodecanoyl-ACPNADP+ oxidoreductase | 10-methyl-3-oxo-dodecanoyl-ACP + proton + Nicotinamide adenine dinucleotide phosphate - reduced <=> 10-methyl-3-hydroxy-dodecanoyl-ACP + Nicotinamide adenine dinucleotide phosphate | cytosol | 1.1.1.100 | - | -
10-methyl-3-hydroxy-dodecanoyl-ACP hydro-lyase | 10-methyl-3-hydroxy-dodecanoyl-ACP => 10-methyl-trans-dodec-2-enoyl-ACP + Water | cytosol | 4.2.1.59 | - | -
10mtddec2eACP[c][e]:nad[c]P+ oxidoreductase (A-specific) | 10-methyl-trans-dodec-2-enoyl-ACP + proton + Nicotinamide adenine dinucleotide phosphate - reduced => 10-methyl-dodecanoyl-ACP + Nicotinamide adenine dinucleotide phosphate | cytosol | 1.3.1.10 | - | -
10-methyl-dodecanoyl-ACPmalonyl-[acyl-carrier-protein] C-acyltransferase (decarboxylating) | 10-methyl-dodecanoyl-ACP + proton + Malonyl-[acyl-carrier protein] => 12-methyl-3-oxo-tetra-decanoyl-ACP + acyl carrier protein + Carbon dioxide | cytosol | 2.3.1.41 | - | -
12-methyl-3-oxo-tetra-decanoyl-ACPNADP+ oxidoreductase | 12-methyl-3-oxo-tetra-decanoyl-ACP + proton + Nicotinamide adenine dinucleotide phosphate - reduced <=> 12-methyl-3-hydroxy-tetra-decanoyl-ACP + Nicotinamide adenine dinucleotide phosphate | cytosol | 1.1.1.100 | - | -
12-methyl-3-hydroxy-tetra-decanoyl-ACP hydro-lyase | 12-methyl-3-hydroxy-tetra-decanoyl-ACP => 12-methyl-trans-tetra-dec-2-enoyl-ACP + Water | cytosol | 4.2.1.59 | - | -
12-methyl-trans-tetra-dec-2-enoyl-ACPNAD+ oxidoreductase (A-specific) | 12-methyl-trans-tetra-dec-2-enoyl-ACP + proton + Nicotinamide adenine dinucleotide - reduced => 12-methyl-tetra-decanoyl-ACP + Nicotinamide adenine dinucleotide | cytosol | 1.3.1.9 | - | -
12-methyl-tetra-decanoyl-ACPmalonyl-[acyl-carrier-protein] C-acyltransferase (decarboxylating) | 12-methyl-tetra-decanoyl-ACP + proton + Malonyl-[acyl-carrier protein] => 14-methyl-3-oxo-hexa-decanoyl-ACP + acyl carrier protein + Carbon dioxide | cytosol | 2.3.1.41 | - | -
14-methyl-3-oxo-hexa-decanoyl-ACPNADP+ oxidoreductase | 14-methyl-3-oxo-hexa-decanoyl-ACP + proton + Nicotinamide adenine dinucleotide phosphate - reduced <=> 14-methyl-3-hydroxy-hexa-decanoyl-ACP + Nicotinamide adenine dinucleotide phosphate | cytosol | 1.1.1.100 | - | -
14-methyl-3-hydroxy-hexa-decanoyl-ACP hydro-lyase | 14-methyl-3-hydroxy-hexa-decanoyl-ACP => 14-methyl-trans-hexa-dec-2-enoyl-ACP + Water | cytosol | 4.2.1.59 | - | -
14mtpalm2eACP[c][e]:nad[c]P+ oxidoreductase (A-specific) | 14-methyl-trans-hexa-dec-2-enoyl-ACP + proton + Nicotinamide adenine dinucleotide phosphate - reduced => 14-methyl-hexa-decanoyl-ACP + Nicotinamide adenine dinucleotide phosphate | cytosol | 1.3.1.10 | - | -
enoyl-[acyl-carrier-protein] reductase (NADH) (n-C12:1) | proton + Nicotinamide adenine dinucleotide - reduced + trans-3-cis-5-dodecenoyl-[acyl-carrier protein] => cis-dodec-5-enoyl-[acyl-carrier protein] (n-C12:1) + Nicotinamide adenine dinucleotide | cytosol | 1.3.1.9 | - | -
3-oxoacyl-[acyl-carrier-protein] synthase (n-C14:1) | cis-dodec-5-enoyl-[acyl-carrier protein] (n-C12:1) + proton + Malonyl-[acyl-carrier protein] => 3-oxo-cis-myristol-7-eoyl-[acyl-carrier protein] + acyl carrier protein + Carbon dioxide | cytosol | 2.3.1.41 | - | -
fatty-acid--CoA ligase (tetradecanoate) | ATP + Coenzyme A + tetradecanoate (n-C14:0) <=> AMP + Diphosphate + Tetradecanoyl-CoA (n-C14:0CoA) | cytosol | - | g.2728.peg.1161 or g.2728.peg.1433 or g.2728.peg.1139 | -
C160 Fatty Acid Activation | ATP + Coenzyme A + Hexadecanoate (n-C16:0) => AMP + Palmitoyl-CoA (n-C16:0CoA) + Diphosphate | cytosol | 6.2.1.3 | g.2728.peg.1433 or g.2728.peg.1139 or g.2728.peg.1161 | -
Fatty-Acid- Coenzyme A Ligase (Hexadecenoate) | ATP + Coenzyme A + Hexadecenoate (n-C16:1) <=> AMP + Hexadecenoyl-CoA (n-C16:1CoA) + Diphosphate | cytosol | - | g.2728.peg.1161 or g.2728.peg.1139 or g.2728.peg.1433 | -
C180 Fatty Acid Activation | ATP + Coenzyme A + octadecanoate (n-C18:0) => AMP + Diphosphate + Stearoyl-CoA (n-C18:0CoA) | cytosol | 6.2.1.3 | g.2728.peg.1433 or g.2728.peg.1139 or g.2728.peg.1161 | -
C181 Fatty Acid Activation | ATP + Coenzyme A + octadecenoate (n-C18:1) => AMP + Octadecenoyl-CoA (n-C18:1CoA) + Diphosphate | cytosol | 6.2.1.3 | g.2728.peg.1161 or g.2728.peg.1433 or g.2728.peg.1139 | -
fatty-acid--CoA ligase (ANTEISO15) | ATP + Coenzyme A + Fatty acid (Anteiso-C15:0) <=> fa4coa,Anteiso-C15:0 CoA Anteisopentadecanoyl-CoA + AMP + Diphosphate | cytosol | 6.2.1.3 | g.2728.peg.1139 or g.2728.peg.1433 or g.2728.peg.1161 | -
fatty-acid--CoA ligase (ANTEISO17) | ATP + Coenzyme A + Fatty acid (Anteiso-C17:0) <=> fa12coa,Anteiso-C17:0 CoA Anteisoheptadecanoyl-CoA + AMP + Diphosphate | cytosol | 6.2.1.3 | g.2728.peg.1139 or g.2728.peg.1433 or g.2728.peg.1161 | -
fatty-acid--CoA ligase (ISO14) | ATP + Coenzyme A + Fatty acid (Iso-C14:0) <=> AMP + fa1coa,Iso-C14:0 CoA Isotetradecanoyl-CoA + Diphosphate | cytosol | 6.2.1.3 | g.2728.peg.1161 or g.2728.peg.1433 or g.2728.peg.1139 | -
fatty-acid--CoA ligase (ISO15) | ATP + Coenzyme A + Fatty acid (Iso-C15:0) <=> AMP + fa3coa,Iso-C15:0 CoA Isopentadecanoyl-CoA + Diphosphate | cytosol | 6.2.1.3 | g.2728.peg.1161 or g.2728.peg.1433 or g.2728.peg.1139 | -
fatty-acid--CoA ligase (ISO16) | ATP + Coenzyme A + Fatty acid (iso-C16:0) <=> AMP + fa6coa,Iso-C16:0 CoA Isohexadecanoyl-CoA + Diphosphate | cytosol | 6.2.1.3 | g.2728.peg.1433 or g.2728.peg.1139 or g.2728.peg.1161 | -
fatty-acid--CoA ligase (ISO17) | ATP + Coenzyme A + Fatty acid (Iso-C17:0) <=> AMP + fa11coa, Iso-C17:0 CoA Isoheptadecanoyl-CoA + Diphosphate | cytosol | 6.2.1.3 | g.2728.peg.1433 or g.2728.peg.1139 or g.2728.peg.1161 | -
3-hydroxyacyl-CoA dehydrogenase (acetoacetyl-CoA) | Acetoacetyl-CoA + proton + Nicotinamide adenine dinucleotide - reduced <=> (S)-3-hydroxybutanoyl-CoA(4-) + Nicotinamide adenine dinucleotide | cytosol | 1.1.1.35 | (g.2728.peg.427 and unknown gene) or g.2728.peg.427 | -
3-hydroxyacyl-CoA dehydrogenase (3-oxohexanoyl-CoA) | 3-Oxohexanoyl-CoA + proton + Nicotinamide adenine dinucleotide - reduced <=> (S)-3-Hydroxyhexanoyl-CoA + Nicotinamide adenine dinucleotide | cytosol | 1.1.1.35 | (unknown gene and g.2728.peg.427) or g.2728.peg.427 | -
3-hydroxyacyl-CoA dehydrogenase (3-oxooctanoyl-CoA) | 3-Oxooctanoyl-CoA + proton + Nicotinamide adenine dinucleotide - reduced <=> (S)-3-Hydroxyoctanoyl-CoA + Nicotinamide adenine dinucleotide | cytosol | 1.1.1.35 | (g.2728.peg.427 and unknown gene) or g.2728.peg.427 | -
3-hydroxyacyl-CoA dehydrogenase (3-oxodecanoyl-CoA) | 3-Oxodecanoyl-CoA + proton + Nicotinamide adenine dinucleotide - reduced <=> (S)-3-Hydroxydecanoyl-CoA + Nicotinamide adenine dinucleotide | cytosol | 1.1.1.35 | (unknown gene and g.2728.peg.427) or g.2728.peg.427 | -
3-hydroxyacyl-CoA dehydrogenase (3-oxododecanoyl-CoA) | 3-Oxododecanoyl-CoA + proton + Nicotinamide adenine dinucleotide - reduced <=> (S)-3-Hydroxydodecanoyl-CoA + Nicotinamide adenine dinucleotide | cytosol | 1.1.1.35 | (unknown gene and g.2728.peg.427) or g.2728.peg.427 | -
3-hydroxyacyl-CoA dehydrogenase (3-oxotetradecanoyl-CoA) | 3-Oxotetradecanoyl-CoA + proton + Nicotinamide adenine dinucleotide - reduced <=> (S)-3-Hydroxytetradecanoyl-CoA + Nicotinamide adenine dinucleotide | cytosol | 1.1.1.35 | (g.2728.peg.427 and unknown gene) or g.2728.peg.427 | -
3-hydroxyacyl-CoA dehydrogenase (3-oxohexadecanoyl-CoA) | 3-oxopalmitoyl-CoA(4-) + proton + Nicotinamide adenine dinucleotide - reduced <=> (S)-3-Hydroxyhexadecanoyl-CoA + Nicotinamide adenine dinucleotide | cytosol | 1.1.1.35 | (g.2728.peg.427 and unknown gene) or g.2728.peg.427 | -
3-hydroxyacyl-CoA dehydrogenase (2-Methylacetoacetyl-CoA) | (2S,3S)-3-hydroxy-2-methylbutanoyl-CoA(4-) + Nicotinamide adenine dinucleotide <=> 2-methylacetoacetyl-CoA(4-) + proton + Nicotinamide adenine dinucleotide - reduced | cytosol | 1.1.1.35 | (unknown gene and g.2728.peg.427) or g.2728.peg.427 | -
3-hydroxyadipyl-CoA dehydrogenase (NADH) | (3S)-3-Hydroxyadipyl-CoA + Nicotinamide adenine dinucleotide => proton + Nicotinamide adenine dinucleotide - reduced + 3-Oxoadipyl-CoA | cytosol | 1.1.1.35 | (unknown gene and g.2728.peg.427) or g.2728.peg.427 | -